KBase model GCF_000473305.1: Amino sugar and nucleotide sugar metabolism
Organism: Bacteroidales bacterium CF
10 reactions and 12 genes.
The model file names no subsystems; reactions are grouped by the subsystem or pathway that their identifiers have in BiGG, VMH, KEGG or MetaCyc, so a group may be only a fragment of its pathway.

1. UDP-N-acetyl-D-glucosamine 2-epimerase, EC 3.2.1.183, 5.1.3.14
   H2O + UDP-N-acetylglucosamine -> UDP + N-Acetyl-D-mannosamine  (cytosol)
   Genes: BRDCF_RS07335

2. N-acetyl-D-glucosamine 2-epimerase, EC 2.7.1.59, 5.1.3.8
   N-Acetyl-D-glucosamine <-> N-Acetyl-D-mannosamine  (cytosol)
   Genes: BRDCF_RS01885

3. UDP-N-acetyl-D-glucosamine 4-epimerase, EC 5.1.3.2, 5.1.3.7
   UDP-N-acetylglucosamine <-> UDP-N-acetyl-D-galactosamine  (cytosol)
   Genes: BRDCF_RS02490 and BRDCF_RS07420

4. UDP-N-acetyl-D-glucosamine 2-epimerase, EC 5.1.3.14
   UDP-N-acetylglucosamine <-> UDP-N-acetyl-D-mannosamine  (cytosol)
   Genes: BRDCF_RS07335

5. UDP-N-acetylmuramate:NADP+ oxidoreductase, EC 1.1.1.158, 1.3.1.98
   NADP + UDP-MurNAc <-> NADPH + H+ + UDP-N-acetylglucosamine enolpyruvate  (cytosol)
   Genes: BRDCF_RS03595

6. Phosphoenolpyruvate:UDP-N-acetyl-D-glucosamine 1-carboxyvinyl-transferase, EC 2.5.1.7
   UDP-N-acetylglucosamine + Phosphoenolpyruvate <-> Phosphate + UDP-N-acetylglucosamine enolpyruvate  (cytosol)
   Genes: BRDCF_RS07240

7. chitobiose N-acetylglucosaminohydrolase, EC 3.2.1.52
   H2O + Chitobiose -> 2 N-Acetyl-D-glucosamine  (cytosol)
   Genes: BRDCF_RS00065 and BRDCF_RS07205 and BRDCF_RS09200

8. D-Glucosamine 1-phosphate 1,6-phosphomutase, EC 5.4.2.10
   D-Glucosamine1-phosphate <-> D-Glucosamine phosphate  (cytosol)
   Genes: BRDCF_RS06095

9. D-glucosamine-6-phosphate aminohydrolase (ketol isomerizing), EC 3.5.99.6
   H2O + D-Glucosamine phosphate -> NH3 + D-fructose-6-phosphate  (cytosol)
   Genes: BRDCF_RS07865 and BRDCF_RS05135

10. Acetyl-CoA:D-glucosamine-1-phosphate N-acetyltransferase, EC 2.3.1.157
   Acetyl-CoA + D-Glucosamine1-phosphate -> CoA + H+ + N-Acetyl-D-glucosamine1-phosphate  (cytosol)

Genes: BRDCF_RS07335, BRDCF_RS02490, BRDCF_RS07420, BRDCF_RS07865, BRDCF_RS05135, BRDCF_RS03595, BRDCF_RS07240, BRDCF_RS00065, BRDCF_RS07205, BRDCF_RS09200, BRDCF_RS01885, BRDCF_RS06095